Organism: Micromonospora craniellae. Proteins placed by automatic annotation (unreviewed entries).

Sub-pathway: L-homoserine from L-aspartate
Step 1 of 3: aspartate kinase (EC 2.7.2.4). Genes: D0Q02_07805 (A0A372G239)
  L-aspartate + ATP = 4-phospho-L-aspartate + ADP [RHEA:23776]
Step 2 of 3: aspartate-semialdehyde dehydrogenase (EC 1.2.1.11). Genes: asd (D0Q02_07810, A0A372G2D5), asd (D0Q02_00195, A0A372G6U0)
  L-aspartate 4-semialdehyde + phosphate + NADP(+) = 4-phospho-L-aspartate + NADPH + H(+) [RHEA:24284]
Step 3 of 3: homoserine dehydrogenase (EC 1.1.1.3). Genes: D0Q02_00705 (A0A372G5Q7)
  L-homoserine + NAD(+) = L-aspartate 4-semialdehyde + NADH + H(+) [RHEA:15757]
  L-homoserine + NADP(+) = L-aspartate 4-semialdehyde + NADPH + H(+) [RHEA:15761]

Sub-pathway: L-methionine from L-homocysteine (MetE route)
Step 1 of 1: 5-methyltetrahydropteroyltriglutamate--homocysteine S-methyltransferase (EC 2.1.1.14). Genes: metE (D0Q02_23850, A0A372FTT5)
  5-methyltetrahydropteroyltri-L-glutamate + L-homocysteine = tetrahydropteroyltri-L-glutamate + L-methionine [RHEA:21196]

Sub-pathway: L-methionine from L-homocysteine (MetH route)
Step 1 of 1: methionine synthase (EC 2.1.1.13). Genes: metH (D0Q02_21510, A0A372FVW9)
  (6S)-5-methyl-5,6,7,8-tetrahydrofolate + L-homocysteine = (6S)-5,6,7,8-tetrahydrofolate + L-methionine [RHEA:11172]

Pathway: L-methionine biosynthesis via de novo pathway (amino-acid biosynthesis) in Micromonospora craniellae.
